Organism: Massilia timonae CCUG 45783. Proteins placed by automatic annotation (unreviewed entries).

Sub-pathway: 1-deoxy-D-xylulose 5-phosphate from D-glyceraldehyde 3-phosphate and pyruvate
Step 1 of 1: 1-deoxy-D-xylulose-5-phosphate synthase (EC 2.2.1.7). Genes: dxs (HMPREF9710_03177, K9DRK3)
  D-glyceraldehyde 3-phosphate + pyruvate + H(+) = 1-deoxy-D-xylulose 5-phosphate + CO2 [RHEA:12605]

Pathway: 1-deoxy-D-xylulose 5-phosphate biosynthesis (metabolic intermediate biosynthesis) in Massilia timonae CCUG 45783.
